L-leucine biosynthesis in Salicibibacter halophilus

Class: Amino-acid biosynthesis. Proteins placed by automatic annotation (unreviewed entries).

Sub-pathway: L-leucine from 3-methyl-2-oxobutanoate
Step 1 of 4: 2-isopropylmalate synthase (EC 2.3.3.13). Genes: leuA (EPH95_07555, A0A514LMK5)
  3-methyl-2-oxobutanoate + acetyl-CoA + H2O = (2S)-2-isopropylmalate + CoA + H(+) [RHEA:21524]
Step 2 of 4: 3-isopropylmalate dehydratase (EC 4.2.1.33). Genes: leuD (EPH95_07540, A0A514LGT2), leuC (EPH95_07545, A0A514LHP1)
  (2R,3S)-3-isopropylmalate = (2S)-2-isopropylmalate [RHEA:32287]
Step 3 of 4: 3-isopropylmalate dehydrogenase (EC 1.1.1.85). Genes: leuB (EPH95_07550, A0A514LGT1)
  (2R,3S)-3-isopropylmalate + NAD(+) = 4-methyl-2-oxopentanoate + CO2 + NADH [RHEA:32271]
Step 4 of 4: branched-chain-amino-acid transaminase (EC 2.6.1.42). Genes: ilvE (EPH95_07580, A0A514LIF0)
  L-isoleucine + 2-oxoglutarate = (S)-3-methyl-2-oxopentanoate + L-glutamate [RHEA:24801]
  L-valine + 2-oxoglutarate = 3-methyl-2-oxobutanoate + L-glutamate [RHEA:24813]
  L-leucine + 2-oxoglutarate = 4-methyl-2-oxopentanoate + L-glutamate [RHEA:18321]
Step 4 of 4: branched-chain-amino-acid transaminase (EC 2.6.1.42). Genes: EPH95_12580 (A0A514LJ68)
  L-valine + 2-oxoglutarate = 3-methyl-2-oxobutanoate + L-glutamate [RHEA:24813]
  L-isoleucine + 2-oxoglutarate = (S)-3-methyl-2-oxopentanoate + L-glutamate [RHEA:24801]
  L-leucine + 2-oxoglutarate = 4-methyl-2-oxopentanoate + L-glutamate [RHEA:18321]
